# NTN3
Organism: Gallus gallus
Protein name: Netrin-3 (Fragment)

Receptors in cell-cell communication lists:
- NEO1: listed by ConnectomeDB2025; inferred from the human pair; PMID 10366627, 15520228
- UNC5A: listed by ConnectomeDB2025; inferred from the human pair; PMID 10366627
- UNC5B: listed by ConnectomeDB2025; inferred from the human pair; PMID 10366627
- UNC5C (Netrin receptor UNC5C): listed by ConnectomeDB2025; inferred from the human pair; PMID 10366627